Organism: Parafrankia irregularis. Proteins placed by automatic annotation (unreviewed entries).

Sub-pathway: glycine from L-serine
Step 1 of 1: glycine hydroxymethyltransferase (EC 2.1.2.1). Genes: glyA (Ga0074812_10825, A0A0S4QLM5), glyA (Ga0074812_11638, A0A0S4QS08)
  (6R)-5,10-methylene-5,6,7,8-tetrahydrofolate + glycine + H2O = (6S)-5,6,7,8-tetrahydrofolate + L-serine [RHEA:15481]

Pathway: glycine biosynthesis (amino-acid biosynthesis) in Parafrankia irregularis.
